NAD Metabolism in Pseudomonas marincola JCM 14761
Subsystem of EMBL GEMs Pseudomonas marincola JCM 14761, a genome-scale metabolic model of Pseudomonas marincola JCM 14761. It holds 4 reactions and 2 genes.
The model file names no subsystems; reactions are grouped by the subsystem or pathway that their identifiers have in BiGG, VMH, KEGG or MetaCyc, so a group may be only a fragment of its pathway.

- ATP + Deamino-NAD+ + L-Glutamine + H2O => AMP + L-Glutamate + H+ + NAD+ + Diphosphate in the cytosol. Nicotinate-mononucleotide adenylyltransferase (EC 6.3.5.1), encoded by WP_090509541.1.
- H2O + NMN => Phosphate + N Ribosylnicotinamide C11H15N2O5 in the cytosol. Nicotinamide ribonucleotide phosphohydrolase (EC 3.1.3.5), encoded by WP_090508498.1.
- H+ + Nicotinate + Alpha-D-Ribose 1-phosphate => Phosphate + Nicotinate D-ribonucleoside in the cytosol. Nucleotide phosphatase (EC 2.4.2.1), no gene assigned.
- ATP + Nicotinate D-ribonucleoside => ADP + H+ + Nicotinate D-ribonucleotide in the cytosol. Nicotinate D-ribonucleotide synthase (ATP) (EC 2.7.1.173), encoded by WP_090508498.1.